DUMP biosynthesis in Pluralibacter gergoviae

Class: Pyrimidine metabolism. Proteins placed by automatic annotation (unreviewed entries).

Sub-pathway: dUMP from dCTP (dUTP route)
Step 1 of 2: dCTP deaminase (EC 3.5.4.13). Genes: dcd (ABW06_02785, A0A089R2A0)
  dCTP + H2O + H(+) = dUTP + NH4(+) [RHEA:22680]
Step 2 of 2: dUTP diphosphatase (EC 3.6.1.23). Genes: dut (ABW06_18610, A0A0J5KWQ4)
  dUTP + H2O = dUMP + diphosphate + H(+) [RHEA:10248]
